Pathway: Fructose and mannose metabolism - Kluyvera ascorbata
KEGG pathway kas00051
Organism: Kluyvera ascorbata (Prokaryotes > Bacteria > Enterobacteria > Kluyvera)
Derived from the reference map by orthology, which does not show that the pathway is active here.
Class: Metabolism > Carbohydrate metabolism

## GDP-Man biosynthesis, Fru-6P => GDP-Man (module M01000, complete in this genome)
(1) D-Fructose 6-phosphate <=> D-Mannose 6-phosphate. D-Mannose 6-phosphate <=> D-Fructose 6-phosphate (R00772, EC 5.3.1.8). Catalysed by mannose-6-phosphate isomerase: KATP_23310, manA (KATP_26990).
(2) D-Mannose 6-phosphate <=> D-Mannose 1-phosphate (R01818, EC 5.4.2.8). Catalysed by phosphomannomutase: cpsG (KATP_15910).
(3) D-Mannose 1-phosphate => GDP-mannose. GTP + D-Mannose 1-phosphate <=> Diphosphate + GDP-mannose (R00885, EC 2.7.7.13). Catalysed by mannose-1-phosphate guanylyltransferase: manB (KATP_15900).

## GDP-L-Fuc biosynthesis, GDP-Man => GDP-L-Fuc (module M01016, complete in this genome)
(1) GDP-mannose => GDP-4-dehydro-6-deoxy-D-mannose. GDP-mannose <=> GDP-4-dehydro-6-deoxy-D-mannose + H2O (R00888, EC 4.2.1.47). Catalysed by GDPmannose 4,6-dehydratase: gmd (KATP_15860).
(2) GDP-4-dehydro-6-deoxy-D-mannose => GDP-L-fucose. GDP-L-fucose + NADP+ <=> GDP-4-dehydro-6-deoxy-D-mannose + NADPH + H+ (R05692, EC 1.1.1.271). Catalysed by GDP-L-fucose synthase: fcl (KATP_15870).

## Further reactions
* D-Fructose => D-Fructose 6-phosphate. ATP + D-Fructose <=> ADP + D-Fructose 6-phosphate (R00760, EC 2.7.1.4). Catalysed by fructokinase: KATP_18240, KATP_27070, KATP_34830, KATP_35950.
* D-Fructose 6-phosphate => D-Fructose 1,6-bisphosphate. ATP + D-Fructose 6-phosphate <=> ADP + D-Fructose 1,6-bisphosphate (R00756, EC 2.7.1.11). Catalysed by 6-phosphofructokinase 1: pfkA (KATP_44340); 6-phosphofructokinase 2: pfkB (KATP_19620).
* D-Fructose 1,6-bisphosphate => D-Fructose 6-phosphate. D-Fructose 1,6-bisphosphate + H2O <=> D-Fructose 6-phosphate + Orthophosphate (R00762, EC 3.1.3.11). Catalysed by fructose-1,6-bisphosphatase II: glpX (KATP_01110); fructose-1,6-bisphosphatase I: fbp (KATP_40460).
* D-Fructose 1,6-bisphosphate <=> D-Glyceraldehyde 3-phosphate. D-Fructose 1,6-bisphosphate <=> Glycerone phosphate + D-Glyceraldehyde 3-phosphate (R01068, EC 4.1.2.13). Catalysed by fructose-bisphosphate aldolase, class II: KATP_07750; fructose-bisphosphate aldolase, class I: fbaB (KATP_15520).
* D-Glyceraldehyde 3-phosphate <=> Glycerone phosphate (R01015, EC 5.3.1.1). Catalysed by triosephosphate isomerase (TIM): tpiA (KATP_01070).
* D-Fructose 1-phosphate <=> Glycerone phosphate + D-Glyceraldehyde (R02568, EC 4.1.2.13). Catalysed by fructose-bisphosphate aldolase, class II: KATP_07750; fructose-bisphosphate aldolase, class I: fbaB.
* D-Fructose 1-phosphate => D-Fructose 1,6-bisphosphate. ATP + D-Fructose 1-phosphate <=> ADP + D-Fructose 1,6-bisphosphate (R13203, EC 2.7.1.56). Catalysed by 1-phosphofructokinase: fruK (KATP_14830).
* D-Fructose => D-Fructose 1-phosphate. Protein N(pi)-phospho-L-histidine + D-Fructose <=> Protein histidine + D-Fructose 1-phosphate (R03232, EC 2.7.1.202). Catalysed by fructose PTS system EIIA component: KATP_33610; fructose PTS system EIIB component: KATP_33620; fructose PTS system EIIBC or EIIC component: KATP_14840, KATP_33630.
* D-Mannose => D-Mannose 6-phosphate. Protein N(pi)-phospho-L-histidine + D-Mannose <=> Protein histidine + D-Mannose 6-phosphate (R02630, EC 2.7.1.191). Catalysed by mannose PTS system EIIAB component: KATP_18040; mannose PTS system EIIC component: KATP_18030; mannose PTS system EIID component: KATP_18020.
* L-Rhamnose <=> L-Rhamnulose (R02437, EC 5.3.1.14). Catalysed by L-rhamnose isomerase: rhaA (KATP_44460).
* L-Rhamnulose => L-Rhamnulose 1-phosphate. ATP + L-Rhamnulose <=> ADP + L-Rhamnulose 1-phosphate (R03014, EC 2.7.1.5). Catalysed by rhamnulokinase: rhaB (KATP_44450).
* L-Rhamnulose 1-phosphate => (S)-Lactaldehyde + Glycerone phosphate. L-Rhamnulose 1-phosphate <=> Glycerone phosphate + (S)-Lactaldehyde (R02263, EC 4.1.2.19). Catalysed by rhamnulose-1-phosphate aldolase: rhaD (KATP_44470).
* alpha-D-Glucose <=> D-Fructose (R00878, EC 5.3.1.5). Catalysed by xylose isomerase: xylA (KATP_01870).
* D-Allulose 6-phosphate <=> D-Fructose 6-phosphate (R09031, EC 5.1.3.-). Catalysed by D-allulose-6-phosphate 3-epimerase: KATP_24680, KATP_33600.
* D-Mannitol 1-phosphate <=> D-Fructose 6-phosphate. D-Mannitol 1-phosphate + NAD+ <=> D-Fructose 6-phosphate + NADH + H+ (R00758, EC 1.1.1.17). Catalysed by mannitol-1-phosphate 5-dehydrogenase: mtlD (KATP_31370).
* D-Mannitol 1-phosphate <=> Mannitol. D-Mannitol 1-phosphate + H2O <=> Mannitol + Orthophosphate (R02167, EC 3.1.3.22). Catalysed by mannitol-1-/sugar-/sorbitol-6-phosphatase: KATP_13800; mannitol-1-/sugar-/sorbitol-6-/2-deoxyglucose-6-phosphatase: yniC (KATP_25720).
* Mannitol => D-Mannitol 1-phosphate. Protein N(pi)-phospho-L-histidine + Mannitol <=> Protein histidine + D-Mannitol 1-phosphate (R02704, EC 2.7.1.197). Catalysed by mannitol PTS system EIICBA or EIICB component: mtlA (KATP_31360).

## Modules complete in this genome
* GDP-L-Fuc biosynthesis, GDP-Man => GDP-L-Fuc (M01016)
* GDP-Man biosynthesis, Fru-6P => GDP-Man (M01000)
